Organism: Rhodohalobacter barkolensis. Proteins placed by automatic annotation (unreviewed entries).

Sub-pathway: isopentenyl diphosphate from 1-deoxy-D-xylulose 5-phosphate
Step 1 of 6: 1-deoxy-D-xylulose-5-phosphate reductoisomerase (EC 1.1.1.267). Genes: dxr (CWD77_03430, A0A2N0VK22)
  2-C-methyl-D-erythritol 4-phosphate + NADP(+) = 1-deoxy-D-xylulose 5-phosphate + NADPH + H(+) [RHEA:13717]
Step 2 of 6: 2-C-methyl-D-erythritol 4-phosphate cytidylyltransferase (EC 2.7.7.60). Genes: ispD (CWD77_12485, A0A2N0VFE6)
  2-C-methyl-D-erythritol 4-phosphate + CTP + H(+) = 4-CDP-2-C-methyl-D-erythritol + diphosphate [RHEA:13429]
Step 3 of 6: 4-(cytidine 5'-diphospho)-2-C-methyl-D-erythritol kinase (EC 2.7.1.148). Genes: ispE (CWD77_13525, A0A2N0VE13)
  4-CDP-2-C-methyl-D-erythritol + ATP = 4-CDP-2-C-methyl-D-erythritol 2-phosphate + ADP + H(+) [RHEA:18437]
Step 4 of 6: 2-C-methyl-D-erythritol 2,4-cyclodiphosphate synthase (EC 4.6.1.12). Genes: ispF (CWD77_12480, A0A2N0VF98)
  4-CDP-2-C-methyl-D-erythritol 2-phosphate = 2-C-methyl-D-erythritol 2,4-cyclic diphosphate + CMP [RHEA:23864]
Step 5 of 6: (E)-4-hydroxy-3-methylbut-2-enyl-diphosphate synthase (flavodoxin) (EC 1.17.7.3). Genes: ispG (CWD77_02460, A0A2N0VJJ4)
  (2E)-4-hydroxy-3-methylbut-2-enyl diphosphate + oxidized [flavodoxin] + H2O + 2 H(+) = 2-C-methyl-D-erythritol 2,4-cyclic diphosphate + reduced [flavodoxin] [RHEA:43604]

Pathway: isopentenyl diphosphate biosynthesis via DXP pathway (isoprenoid biosynthesis) in Rhodohalobacter barkolensis.
